One subsystem of EMBL GEMs Xylanimonas cellulosilytica DSM 15894, a genome-scale metabolic model of Xylanimonas cellulosilytica DSM 15894: 15 reactions and 14 genes.
The model file names no subsystems; reactions are grouped by the subsystem or pathway that their identifiers have in BiGG, VMH, KEGG or MetaCyc, so a group may be only a fragment of its pathway.

1. Acetolactate synthase, EC 2.2.1.6
   H+ + 2 Pyruvate => (S)-2-Acetolactate + CO2  (cytosol)
   Genes: WP_012879143.1 and WP_012879144.1

2. Ketol-acid reductoisomerase (2,3-dihydroxy-3-methylbutanoate), EC 1.1.1.86
   (R)-2,3-Dihydroxy-3-methylbutanoate + NADP+ <=> (S)-2-Acetolactate + H+ + NADPH  (cytosol)
   Genes: WP_012879142.1

3. Dihydroxy-acid dehydratase (2,3-dihydroxy-3-methylbutanoate), EC 4.2.1.9
   (R)-2,3-Dihydroxy-3-methylbutanoate => 3-Methyl-2-oxobutanoate + H2O  (cytosol)
   Genes: WP_012879145.1 or WP_012879147.1 or WP_012879148.1

4. 2-isopropylmalate synthase, EC 2.3.3.13
   3-Methyl-2-oxobutanoate + Acetyl-CoA + H2O => 3-Carboxy-3-hydroxy-4-methylpentanoate + CoA + H+  (cytosol)
   Genes: WP_012878942.1 or WP_012879139.1

5. 2-isopropylmalate hydratase, EC 4.2.1.33
   2-Isopropylmaleate + H2O <=> 3-Carboxy-3-hydroxy-4-methylpentanoate  (cytosol)
   Genes: WP_012879114.1 and WP_012879115.1

6. Valine transaminase, EC 2.6.1.6
   2-Oxoglutarate + L-Valine <=> 3-Methyl-2-oxobutanoate + L-Glutamate  (cytosol)
   Genes: WP_012878636.1 or WP_012879140.1

7. Isoleucine transaminase, EC 2.6.1.42
   2-Oxoglutarate + L-Isoleucine <=> (S)-3-Methyl-2-oxopentanoate + L-Glutamate  (cytosol)
   Genes: WP_012878636.1 or WP_012879140.1

8. Leucine transaminase, EC 2.6.1.67
   2-Oxoglutarate + L-Leucine <=> 4-Methyl-2-oxopentanoate + L-Glutamate  (cytosol)
   Genes: WP_012878636.1 or WP_012879140.1

9. 3-isopropylmalate dehydrogenase, EC 1.1.1.85
   3-Carboxy-2-hydroxy-4-methylpentanoate + NAD+ => 3-Carboxy-4-methyl-2-oxopentanoate + H+ + NADH  (cytosol)
   Genes: WP_012879141.1

10. 2-Oxo-4-methyl-3-carboxypentanoate decarboxylation, EC 1.1.1.85
   3-Carboxy-4-methyl-2-oxopentanoate + H+ => 4-Methyl-2-oxopentanoate + CO2  (cytosol)
   Genes: none (spontaneous)

11. 3-isopropylmalate dehydratase, EC 4.2.1.33
   3-Carboxy-2-hydroxy-4-methylpentanoate <=> 2-Isopropylmaleate + H2O  (cytosol)
   Genes: WP_012879114.1 and WP_012879115.1

12. L-threonine deaminase, EC 4.3.1.19
   L-Threonine => 2-Oxobutanoate + Ammonium  (cytosol)
   Genes: WP_012879392.1

13. 2-aceto-2-hydroxybutanoate synthase, EC 2.2.1.6
   2-Oxobutanoate + H+ + Pyruvate => (S)-2-Aceto-2-hydroxybutanoate + CO2  (cytosol)

14. Ketol-acid reductoisomerase (2-Acetolactate), EC 1.1.1.86
   (S)-2-Aceto-2-hydroxybutanoate + H+ + NADPH <=> (R)-2,3-Dihydroxy-3-methylpentanoate + NADP+  (cytosol)
   Genes: WP_012879142.1

15. Dihydroxy-acid dehydratase (2,3-dihydroxy-3-methylpentanoate), EC 4.2.1.9
   (R)-2,3-Dihydroxy-3-methylpentanoate => (S)-3-Methyl-2-oxopentanoate + H2O  (cytosol)
   Genes: WP_012879145.1 or WP_012879148.1

Genes: WP_012879143.1, WP_012879144.1, WP_012879145.1, WP_012879147.1, WP_012879148.1, WP_012878636.1, WP_012879140.1, WP_012879141.1, WP_012879114.1, WP_012879115.1, WP_012878942.1, WP_012879139.1, WP_012879142.1, WP_012879392.1

Subsystem: Valine, leucine, and isoleucine metabolism